Organism: Tarenaya hassleriana
Source: MapMan bin assignment (PLAZA 5.0)

Genes assigned to this bin (4):
THA.LOC104802477, THA.LOC104812775, THA.LOC104822952, THA.LOC104823666

MapMan bin: Protein homeostasis > proteolysis > metallopeptidase activities > M10-class metalloprotease (Matrixin)
Identifier: 19.4.5.3
Parent bin: Protein homeostasis > proteolysis > metallopeptidase activities
